Pentose and glucuronate interconversions in Caldicellulosiruptor hydrothermalis (strain DSM 18901 / VKM B-2411 / 108)
Subsystem of Path2Models BMID000000140474, a genome-scale metabolic model of Caldicellulosiruptor hydrothermalis (strain DSM 18901 / VKM B-2411 / 108). It holds 19 reactions and 23 genes.
The model assigns no subsystems; reactions are grouped by the KEGG pathway of their KEGG reaction, so a group may be only a fragment of its pathway. Arrows are two-way because the pipeline did not curate directions.

reaction | equation | compartment | EC | gene rule | PMID
D-Ribulose-5-phosphate 3-epimerase | D-xylulose 5-phosphate(2-) <-> D-ribulose 5-phosphate(2-) | intracellular | 5.1.3.1 | Calhy_1689 or MetaCyc_GHA8_1733_MONOMER | -
ATP:D-ribulose 5-phosphotransferase | H(+) + D-ribulose 5-phosphate(2-) + ADP <-> ATP + D-Ribulose | intracellular | 2.7.1.16, 2.7.1.47 | Calhy_0538 | -
beta-D-glucuronoside glucuronosohydrolase | acceptor beta-D-glucuronoside + H2O <-> D-glucopyranuronate + a primary alcohol | intracellular | 3.2.1.31 | Calhy_0099 | -
D-glucuronate aldose-ketose-isomerase | D-glucopyranuronate <-> D-fructuronate | intracellular | 5.3.1.12 | Calhy_1333 | -
D-Mannonate:NAD+ 5-oxidoreductase | H(+) + NADH(2-) + D-fructuronate <-> D-mannonate + NAD(+) | intracellular | 1.1.1.57 | Calhy_1830 | -
D-mannonate hydro-lyase | H2O + 2-dehydro-3-deoxy-D-gluconate <-> D-mannonate | intracellular | 4.2.1.8 | Calhy_1829 or MetaCyc_GHA8_1876_MONOMER | -
2-Dehydro-3-deoxy-D-gluconate:NAD+ 5-oxidoreductase | H(+) + NADH(2-) + 3-deoxy-D-glycero-hexo-2,5-diulosonate <-> 2-dehydro-3-deoxy-D-gluconate + NAD(+) | intracellular | 1.1.1.125, 1.1.1.127 | Calhy_0135 or MetaCyc_GHA8_137_MONOMER | -
D-altronate hydro-lyase (2-dehydro-3-deoxy-D-gluconate-forming) | H2O + 2-dehydro-3-deoxy-D-gluconate <-> D-altronate | intracellular | 4.2.1.7 | - | -
UDP-glucose:NAD+ 6-oxidoreductase | H2O + UDP-D-glucose(2-) + 2 NAD(+) <-> 3 H(+) + 2 NADH(2-) + UDP-alpha-D-glucuronate(3-) | intracellular | 1.1.1.22 | MetaCyc_GHA8_953_MONOMER or MetaCyc_GHA8_1531_MONOMER | -
L-Arabinose aldose-ketose-isomerase | L-arabinopyranose <-> L-Ribulose | intracellular | 5.3.1.4 | Calhy_0661 | -
ATP:L-ribulose 5-phosphotransferase | H(+) + ADP + L-ribulose 5-phosphate(2-) <-> L-Ribulose + ATP | intracellular | 2.7.1.16 | Calhy_0538 | -
L-ribulose-5-phosphate 4-epimerase | D-xylulose 5-phosphate(2-) <-> L-ribulose 5-phosphate(2-) | intracellular | 5.1.3.4 | Calhy_0540 or MetaCyc_GHA8_552_MONOMER | -
ATP:D-xylulose 5-phosphotransferase | H(+) + D-xylulose 5-phosphate(2-) + ADP <-> ATP + D-Xylulose | intracellular | 2.7.1.17 | Calhy_2080 | -
D-xylose aldose-ketose-isomerase | D-xylose <-> D-Xylulose | intracellular | 5.3.1.5 | Calhy_2055 | -
UTP:alpha-D-glucose-1-phosphate uridylyltransferase | H(+) + diphosphate(3-) + UDP-D-glucose(2-) <-> H(+) + UTP (3-) + alpha-D-glucose 1-phosphate(2-) | intracellular | 2.7.7.9 | Calhy_1583 or MetaCyc_GHA8_1627_MONOMER | -
D-Galacturonate aldose-ketose-isomerase | D-Tagaturonate <-> alpha-D-galacturonate | intracellular | 5.3.1.12 | Calhy_1333 | -
Pectin pectylhydrolase | H2O + a pectin <-> methanol + Pectate | intracellular | 3.1.1.11 | Calhy_0125 | -
5-Dehydro-4-deoxy-D-glucuronate ketol-isomerase | 5-dehydro-4-deoxy-D-glucuronate <-> 3-deoxy-D-glycero-hexo-2,5-diulosonate | intracellular | 5.3.1.17 | Calhy_0134 or MetaCyc_GHA8_136_MONOMER | -
ATP:L-xylulose 1-phosphotransferase | ATP + L-Xylulose <-> ADP + L-Xylulose 1-phosphate | intracellular | 2.7.1.5 | Calhy_1844 | -

Genes: Calhy_1689, MetaCyc_GHA8_1733_MONOMER, Calhy_0099, Calhy_0661, Calhy_0538, Calhy_0540, MetaCyc_GHA8_552_MONOMER, Calhy_2080, Calhy_2055, Calhy_1583, MetaCyc_GHA8_1627_MONOMER, Calhy_1333, Calhy_1830, Calhy_1829, MetaCyc_GHA8_1876_MONOMER, Calhy_0125, Calhy_0134, MetaCyc_GHA8_136_MONOMER, Calhy_0135, MetaCyc_GHA8_137_MONOMER, Calhy_1844, MetaCyc_GHA8_953_MONOMER, MetaCyc_GHA8_1531_MONOMER